Carnitine biosynthesis in Aspergillus versicolor CBS 583.65

Class: Amine and polyamine biosynthesis. Proteins placed by automatic annotation (unreviewed entries).

Member: trimethyllysine dioxygenase (EC 1.14.11.8). Genes: ASPVEDRAFT_198502 (A0A1L9PVB7)
  N(6),N(6),N(6)-trimethyl-L-lysine + 2-oxoglutarate + O2 = (3S)-3-hydroxy-N(6),N(6),N(6)-trimethyl-L-lysine + succinate + CO2 [RHEA:14181]
